Amino acids and related molecules in Pseudoalteromonas luteoviolacea S4054249
Subsystem of EMBL GEMs Pseudoalteromonas luteoviolacea S4054249, a genome-scale metabolic model of Pseudoalteromonas luteoviolacea S4054249. It holds 11 reactions and 7 genes.
The model file names no subsystems; reactions are grouped by the subsystem or pathway that their identifiers have in BiGG, VMH, KEGG or MetaCyc, so a group may be only a fragment of its pathway.

1. Tetrahydrodipicolinate acetyltransferase (APATi), EC 2.3.1.-, 2.3.1.89
   Acetyl-CoA + H2O + 2,3,4,5-Tetrahydrodipicolinate => CoA + N Acetyl L 2 amino 6 oxopimelate  (cytosol)
   Genes: WP_046355709.1

2. Acetyl L L diaminopimelate aminotransferase (APTA1i)
   L-Glutamate + N Acetyl L 2 amino 6 oxopimelate => 2-Oxoglutarate + N6 Acetyl LL 2 6 diaminopimelate  (cytosol)

3. N6 acetyl LL 2 6 diaminoheptanedioate amidohydrolase (ADPDA)
   H2O + N6 Acetyl LL 2 6 diaminopimelate <=> LL-2,6-Diaminoheptanedioate + Acetate  (cytosol)
   Genes: WP_046355905.1

4. Dihydroxy acid dehydratase  2 3 dihydroxy 3 methylpentanoate (DHAD3)
   (R)-2,3-Dihydroxy-3-methylpentanoate => H2O + R 2 Oxo 3 methylpentanoate  (cytosol)

5. Isoleucine dehydrogenase (ILEDHr), EC 1.4.1.20, 1.4.1.9
   H2O + L-Isoleucine + NAD+ <=> H+ + NADH + Ammonium + R 2 Oxo 3 methylpentanoate  (cytosol)
   Genes: WP_046356383.1

6. Gamma glutamyltransferase (GGTAe2), EC 3.4.19, 3.4.19.13
   Reduced glutathione + H2O <=> Cys-Gly + L-Glutamate  (extracellular space)
   Genes: WP_046355077.1

7. Histidinol phosphate transaminase (HSTPTr), EC 2.6.1.9
   L-Glutamate + 3-(Imidazol-4-yl)-2-oxopropyl phosphate => 2-Oxoglutarate + H+ + L-Histidinol phosphate  (cytosol)
   Genes: WP_046355282.1

8. Ornithine carbamoyltransferase (OCBT_1), EC 2.1.3.3
   Carbamoyl phosphate + L Ornithine <=> L-Citrulline + H+ + Phosphate  (cytosol)
   Genes: WP_046355671.1

9. 5 deoxyribos 5 ylhomocysteinase (RHCYS), EC 4.4.1.21
   H2O + S-Ribosyl-L-homocysteine => L-Homocysteine + D-Ribose  (cytosol)

10. L methionine S oxide reductase  trdrd (METSR_S1), EC 1.8.4.13, 1.8.4.14
   Reduced thioredoxin + L Methionine S oxide => H2O + L-Methionine + Oxidized thioredoxin  (cytosol)
   Genes: WP_046355659.1

11. L methionine S oxide reductase  H2O2 (METSR_S2)
   Hydrogen peroxide + L-Methionine => H2O + L Methionine S oxide  (cytosol)
   Genes: WP_046355659.1